Histidine metabolism in Halomonas daqiaonensis CGMCC 1 9150
Subsystem of EMBL GEMs Halomonas daqiaonensis CGMCC 1 9150, a genome-scale metabolic model of Halomonas daqiaonensis CGMCC 1 9150. It holds 10 reactions and 14 genes.
The model file names no subsystems; reactions are grouped by the subsystem or pathway that their identifiers have in BiGG, VMH, KEGG or MetaCyc, so a group may be only a fragment of its pathway.

1. Phosphoribosylpyrophosphate synthetase (PRPPS), EC 2.7.6.1
   ATP + Alpha-D-Ribose 5-phosphate <-> AMP + H+ + 5-Phospho-alpha-D-ribose 1-diphosphate  (cytosol)
   Genes: WP_089710402.1 or WP_089710891.1

2. ATP phosphoribosyltransferase (ATPPRT), EC 2.4.2.17
   ATP + 5-Phospho-alpha-D-ribose 1-diphosphate -> Diphosphate + 1-(5-Phosphoribosyl)-ATP  (cytosol)
   Genes: WP_089710503.1

3. Phosphoribosyl-ATP pyrophosphatase (PRATPP), EC 3.6.1.31
   H2O + 1-(5-Phosphoribosyl)-ATP -> H+ + Diphosphate + 1-(5-Phosphoribosyl)-AMP  (cytosol)
   Genes: WP_089709676.1 or WP_089712727.1

4. Phosphoribosyl-AMP cyclohydrolase (PRAMPC), EC 3.5.4.19
   H2O + 1-(5-Phosphoribosyl)-AMP -> 1-(5-Phosphoribosyl)-5-[(5-phosphoribosylamino)methylideneamino]imidazole-4-carboxamide  (cytosol)
   Genes: WP_089709676.1

5. 1-(5-phosphoribosyl)-5-[(5-phosphoribosylamino)methylideneamino)imidazole-4-carboxamide isomerase (PRMICI), EC 5.3.1.16
   1-(5-Phosphoribosyl)-5-[(5-phosphoribosylamino)methylideneamino]imidazole-4-carboxamide <-> 5-[(5-phospho-1-deoxyribulos-1-ylamino)methylideneamino]-1-(5-phosphoribosyl)imidazole-4-carboxamide  (cytosol)
   Genes: WP_089713477.1

6. Imidazole-glycerol-3-phosphate synthase (IG3PS), EC 4.1.3.-
   L-Glutamine + 5-[(5-phospho-1-deoxyribulos-1-ylamino)methylideneamino]-1-(5-phosphoribosyl)imidazole-4-carboxamide -> 5-Amino-1-(5-Phospho-D-ribosyl)imidazole-4-carboxamide + D-erythro-1-(Imidazol-4-yl)glycerol 3-phosphate + L-Glutamate + H+  (cytosol)
   Genes: WP_089713475.1 and WP_089713479.1

7. Imidazoleglycerol-phosphate dehydratase (IGPDH), EC 4.2.1.19
   D-erythro-1-(Imidazol-4-yl)glycerol 3-phosphate -> H2O + 3-(Imidazol-4-yl)-2-oxopropyl phosphate  (cytosol)
   Genes: WP_089713481.1

8. Histidinol-phosphate transaminase (HSTPT), EC 2.6.1.9
   L-Glutamate + 3-(Imidazol-4-yl)-2-oxopropyl phosphate -> 2-Oxoglutarate + L-Histidinol phosphate  (cytosol)
   Genes: WP_089713082.1 or WP_089715927.1

9. Histidinol-phosphatase (HISTP), EC 3.1.3.15
   H2O + L-Histidinol phosphate -> L-Histidinol + Phosphate  (cytosol)
   Genes: WP_089709745.1 or WP_089712421.1

10. Histidinol dehydrogenase (HISTD), EC 1.1.1.23
   H2O + L-Histidinol + 2 NAD+ -> 3 H+ + L-Histidine + 2 NADH  (cytosol)
   Genes: WP_089710505.1